A KEGG organism pathway
Organism: Thermaerobacter marianensis (Prokaryotes > Bacteria > Clostridia > Thermaerobacter)
The steps and any description are KEGG's general ones. This genome's genes are matched to them by orthology.

[Genes]
Tmar_1456: Anthranilate synthase [K01657; EC 4.1.3.27]
Tmar_1455: anthranilate synthase, component II [K01658; EC 4.1.3.27]
Tmar_0519: Extracellular ligand-binding receptor [K01999]
Tmar_0573: Extracellular ligand-binding receptor [K01999]
Tmar_0654: amino acid/amide ABC transporter substrate-binding protein, HAAT family [K01999]
Tmar_1791: amino acid/amide ABC transporter substrate-binding protein, HAAT family [K01999]
Tmar_1814: Extracellular ligand-binding receptor [K01999]
Tmar_2362: Extracellular ligand-binding receptor [K01999]
Tmar_0520: inner-membrane translocator [K01997]
Tmar_0574: amino acid/amide ABC transporter membrane protein 1, HAAT family [K01997]
Tmar_0653: amino acid/amide ABC transporter membrane protein 1, HAAT family [K01997]
Tmar_1790: amino acid/amide ABC transporter membrane protein 1, HAAT family [K01997]
Tmar_1816: inner-membrane translocator [K01997]
Tmar_2361: amino acid/amide ABC transporter membrane protein 1, HAAT family [K01997]
Tmar_0521: inner-membrane translocator [K01998]
Tmar_0575: amino acid/amide ABC transporter membrane protein 2, HAAT family [K01998]
Tmar_0652: amino acid/amide ABC transporter membrane protein 2, HAAT family [K01998]
Tmar_1789: amino acid/amide ABC transporter membrane protein 2, HAAT family [K01998]
Tmar_1815: ABC transporter related protein [K01995, K01996, K01998]
Tmar_2360: amino acid/amide ABC transporter membrane protein 2, HAAT family [K01998]
Tmar_0522: amino acid/amide ABC transporter ATP-binding protein 1, HAAT family [K01995]
Tmar_0576: amino acid/amide ABC transporter ATP-binding protein 1, HAAT family [K01995]
Tmar_0651: amino acid/amide ABC transporter ATP-binding protein 1, HAAT family [K01995]
Tmar_1788: amino acid/amide ABC transporter ATP-binding protein 1, HAAT family [K01995]
Tmar_2359: amino acid/amide ABC transporter ATP-binding protein 1, HAAT family [K01995]
Tmar_0523: amino acid/amide ABC transporter ATP-binding protein 2, HAAT family [K01996]
Tmar_0577: amino acid/amide ABC transporter ATP-binding protein 2, HAAT family [K01996]
Tmar_0650: amino acid/amide ABC transporter ATP-binding protein 2, HAAT family [K01996]
Tmar_1787: amino acid/amide ABC transporter ATP-binding protein 2, HAAT family [K01996]
Tmar_2358: amino acid/amide ABC transporter ATP-binding protein 2, HAAT family [K01996]
Tmar_1805: beta-lactamase domain protein [K13075; EC 3.1.1.81]
Tmar_0479: AMP-dependent synthetase and ligase [K01897; EC 6.2.1.3]
Tmar_1343: AMP-dependent synthetase and ligase [K01897; EC 6.2.1.3]
Tmar_1807: AMP-dependent synthetase and ligase [K01897; EC 6.2.1.3]
Tmar_1510: transcriptional regulator, Crp/Fnr family [K10914]
Tmar_2333: transcriptional regulator, Crp/Fnr family [K10914]
Tmar_1991: diaminohydroxyphosphoribosylaminopyrimidine deaminase; 5-amino-6-(5-phosphoribosylamino)uracil reductase [K11752; EC 3.5.4.26, 1.1.1.193]
Tmar_0287: extracellular solute-binding protein family 5 [K15580]
Tmar_1707: extracellular solute-binding protein family 5 [K15580]
Tmar_0288: binding-protein-dependent transport systems inner membrane component [K15581]
Tmar_1706: binding-protein-dependent transport systems inner membrane component [K15581]
Tmar_0289: binding-protein-dependent transport systems inner membrane component [K15582]
Tmar_1705: binding-protein-dependent transport systems inner membrane component [K15582]
Tmar_0290: oligopeptide/dipeptide ABC transporter, ATPase subunit [K15583]
Tmar_1704: oligopeptide/dipeptide ABC transporter, ATPase subunit [K10823, K15583]
Tmar_0291: oligopeptide/dipeptide ABC transporter, ATPase subunit [K10823]
Tmar_0292: extracellular solute-binding protein family 5 [K02035]
Tmar_0306: extracellular solute-binding protein family 5 [K02035]
Tmar_0685: extracellular solute-binding protein family 5 [K02035]
Tmar_0746: extracellular solute-binding protein family 5 [K02035]
Tmar_0968: extracellular solute-binding protein family 5 [K02035]
Tmar_1338: extracellular solute-binding protein family 5 [K02035]
Tmar_1463: extracellular solute-binding protein family 5 [K02035]
Tmar_1800: extracellular solute-binding protein family 5 [K02035]
Tmar_1947: extracellular solute-binding protein family 5 [K02035]
Tmar_0293: binding-protein-dependent transport systems inner membrane component [K02033]
Tmar_0686: binding-protein-dependent transport systems inner membrane component [K02033]
Tmar_0747: binding-protein-dependent transport systems inner membrane component [K02033]
Tmar_1337: binding-protein-dependent transport systems inner membrane component [K02033]
Tmar_1464: binding-protein-dependent transport systems inner membrane component [K02033]
Tmar_1799: binding-protein-dependent transport systems inner membrane component [K02033]
Tmar_1946: binding-protein-dependent transport systems inner membrane component [K02033]
Tmar_0294: binding-protein-dependent transport systems inner membrane component [K02034]
Tmar_0687: binding-protein-dependent transport systems inner membrane component [K02034]
Tmar_0748: binding-protein-dependent transport systems inner membrane component [K02034]
Tmar_1336: binding-protein-dependent transport systems inner membrane component [K02034]
Tmar_1465: binding-protein-dependent transport systems inner membrane component [K02034]
Tmar_1798: binding-protein-dependent transport systems inner membrane component [K02034]
Tmar_1945: binding-protein-dependent transport systems inner membrane component [K02034]
Tmar_0295: oligopeptide/dipeptide ABC transporter, ATPase subunit [K02031]
Tmar_0688: oligopeptide/dipeptide ABC transporter, ATPase subunit [K02031]
Tmar_1340: oligopeptide/dipeptide ABC transporter, ATPase subunit [K02031]
Tmar_1468: oligopeptide/dipeptide ABC transporter, ATPase subunit [K02031]
Tmar_1797: oligopeptide/dipeptide ABC transporter, ATPase subunit [K02031]
Tmar_1944: oligopeptide/dipeptide ABC transporter, ATPase subunit [K02031]
Tmar_0296: oligopeptide/dipeptide ABC transporter, ATPase subunit [K02032]
Tmar_0689: oligopeptide/dipeptide ABC transporter, ATPase subunit [K02032]
Tmar_1339: oligopeptide/dipeptide ABC transporter, ATPase subunit [K02032]
Tmar_1469: oligopeptide/dipeptide ABC transporter, ATPase subunit [K02032]
Tmar_1796: oligopeptide/dipeptide ABC transporter, ATPase subunit [K02032]
Tmar_1943: oligopeptide/dipeptide ABC transporter, ATPase subunit [K02032]
Tmar_2371: membrane protein insertase, YidC/Oxa1 family [K03217]
Tmar_0700: peptidase S8 and S53 subtilisin kexin sedolisin [K14645; EC 3.4.21.-]
Tmar_2309: preprotein translocase, SecE subunit [K03073]
Tmar_2238: protein translocase subunit secG [K03075]
Tmar_2276: protein translocase subunit secY/sec61 alpha [K03076]
Tmar_0855: preprotein translocase, YajC subunit [K03210]
Tmar_0201: protein translocase subunit secA [K03070; EC 7.4.2.8]
Tmar_0955: signal recognition particle-docking protein FtsY [K03110]
Tmar_0957: signal recognition particle subunit FFH/SRP54 (srp54) [K03106; EC 3.6.5.4]
Tmar_1214: two component transcriptional regulator, LuxR family [K07692]
Tmar_1157: response regulator receiver protein [K07699]

[Compounds on the reference map, across all species]
Oxygen; Orthophosphate; Sulfate; Succinate semialdehyde; 4-Aminobutanoate; L-Noradrenaline; L-Adrenaline; L-Fucose; N-Butyryl-L-homoserine lactone; N-(3-Oxooctanoyl)homoserine lactone; N-Heptanoylhomoserine lactone; N-(3-Hydroxy-7-cis-tetradecenoyl)homoserine lactone; 2-Heptyl-3-hydroxy-quinolone; AI-2; 3',5'-Cyclic diGMP; CAI-1; N-Acyl-L-homoserine lactone; cis-11-Methyl-2-dodecenoic acid; 2-Heptyl-4(1H)-quinolone; N-(4-Coumaroyl)-L-homoserine lactone; (4S)-4-Hydroxy-5-phosphooxypentane-2,3-dione; N-(3-Hydroxybutanoyl)-L-homoserine lactone; N-Hexanoyl-L-homoserine lactone; N-(3-Oxohexanoyl)-L-homoserine lactone; N-Octanoyl-L-homoserine lactone; N-3-Hydroxyoctanoyl-L-homoserine lactone; N-3-Oxo-dodecanoyl-L-homoserine lactone; cis-2-Dodecenoic acid; AIP-1; CSP; CSP; Blp; SHP2; SHP3; cCF10; iCF10; cAD1; iAD1; ComX pheromone; PhrA pentapeptide; PhrC pentapeptide; PhrE pentapeptide; PhrF pentapeptide; PhrG pentapeptide; PhrH pentapeptide; PhrK pentapeptide; NprX peptide; PapR peptide; AIP-2; AIP-3; AIP-4; AgrD peptide; AgrD1 peptide; GBAP; R-THMF

Name of this pathway: Quorum sensing - Thermaerobacter marianensis
KEGG pathway tmr02024
Class: Cellular Processes > Cellular community - prokaryotes

Quorum sensing (QS) is a regulatory system that allows bacteria to share information about cell density and adjust gene expression accordingly. All QS bacteria produce and release chemical signal molecules called autoinducers (AIs) that increase in concentration as a function of cell density. The most commonly studied AIs belong to one of the following three categories: acylated homoserine lactones, also referred to as AI-1, used by Gram-negative bacteria; peptide signals, used by Gram-positive bacteria; and AI-2, used by both Gram-negative and Gram-positive bacteria. QS can be divided into at least 4 steps: production of AIs by the bacterial cell; release of AIs, either actively or passively, into the surrounding environment; recognition of AIs by specific receptors; and leading to changes in gene regulation once they exceed a threshold concentration. The processes controlled by QS include virulence, competence, conjugation, antibiotic production, motility, sporulation, and biofilm formation.

[Related pathways]
Flagellar assembly
